Peptidyl-diphthamide biosynthesis in Salvator merianae

Class: Protein modification. Proteins placed by automatic annotation (unreviewed entries).

Member: diphthine--ammonia ligase (EC 6.3.1.14). Genes: ENSSMRG00000014722.1 (A0A8D0CC99)
  diphthine-[translation elongation factor 2] + NH4(+) + ATP = diphthamide-[translation elongation factor 2] + AMP + diphosphate + H(+) [RHEA:19753]
Member: 2-(3-amino-3-carboxypropyl)histidine synthase (EC 2.5.1.108). Genes: ENSSMRG00000007613.1 (A0A8D0BL15)
  L-histidyl-[translation elongation factor 2] + S-adenosyl-L-methionine = 2-[(3S)-amino-3-carboxypropyl]-L-histidyl-[translation elongation factor 2] + S-methyl-5'-thioadenosine + H(+) [RHEA:36783]
Member: diphthine methyl ester synthase (EC 2.1.1.314). Genes: ENSSMRG00000014597.1 (A0A8D0DRA4)
  2-[(3S)-amino-3-carboxypropyl]-L-histidyl-[translation elongation factor 2] + 4 S-adenosyl-L-methionine = diphthine methyl ester-[translation elongation factor 2] + 4 S-adenosyl-L-homocysteine + 3 H(+) [RHEA:42652]
Other members. Genes: ENSSMRG00000018405.1 (A0A8D0DYM6)
